A KEGG organism pathway
Organism: Cystobacter fuscus (Prokaryotes > Bacteria > Myxococcota > Cystobacter)
The steps and any description are KEGG's general ones. This genome's genes are matched to them by orthology.

[Reaction sequence 1]
Step 1: Pyruvate => (S)-2-Acetolactate. (S)-2-Acetolactate + CO2 <=> 2 Pyruvate (R00226, EC 2.2.1.6). Catalysed by acetolactate synthase I/II/III large subunit: CYFUS_004522, CYFUS_005776, CYFUS_006707; acetolactate synthase I/III small subunit: CYFUS_006708.
Step 2: (S)-2-Acetolactate <=> 3-Hydroxy-3-methyl-2-oxobutanoic acid (R05071, EC 1.1.1.86). Catalysed by ketol-acid reductoisomerase: CYFUS_006715.
Step 3: 3-Hydroxy-3-methyl-2-oxobutanoic acid <=> (R)-2,3-Dihydroxy-3-methylbutanoate. (R)-2,3-Dihydroxy-3-methylbutanoate + NADP+ <=> 3-Hydroxy-3-methyl-2-oxobutanoic acid + NADPH + H+ (R04440, EC 1.1.1.86). Catalysed by ketol-acid reductoisomerase: CYFUS_006715.
  Alternative to steps 2-3: (S)-2-Acetolactate => (R)-2,3-Dihydroxy-3-methylbutanoate. (R)-2,3-Dihydroxy-3-methylbutanoate + NADP+ <=> (S)-2-Acetolactate + NADPH + H+ (R04439, EC 1.1.1.86). Catalysed by ketol-acid reductoisomerase: CYFUS_006715.
Step 4: (R)-2,3-Dihydroxy-3-methylbutanoate => 3-Methyl-2-oxobutanoic acid. (R)-2,3-Dihydroxy-3-methylbutanoate <=> 3-Methyl-2-oxobutanoic acid + H2O (R04441, EC 4.2.1.9). Catalysed by dihydroxy-acid dehydratase: CYFUS_006714.
Step 5: 3-Methyl-2-oxobutanoic acid => L-Valine. L-Valine + 2-Oxoglutarate <=> 3-Methyl-2-oxobutanoic acid + L-Glutamate (R01214, EC 2.6.1.42). Catalysed by branched-chain amino acid aminotransferase: CYFUS_006464, CYFUS_006709, CYFUS_009834.
Step 6: New starting compound: 2-Oxobutanoate => (S)-2-Aceto-2-hydroxybutanoate. Pyruvate + 2-Oxobutanoate <=> (S)-2-Aceto-2-hydroxybutanoate + CO2 (R08648, EC 2.2.1.6). Catalysed by acetolactate synthase I/II/III large subunit: CYFUS_004522, CYFUS_005776, CYFUS_006707; acetolactate synthase I/III small subunit: CYFUS_006708.
Step 7: (S)-2-Aceto-2-hydroxybutanoate <=> (R)-3-Hydroxy-3-methyl-2-oxopentanoate (R05069, EC 1.1.1.86). Catalysed by ketol-acid reductoisomerase: CYFUS_006715.
Step 8: (R)-3-Hydroxy-3-methyl-2-oxopentanoate <=> (R)-2,3-Dihydroxy-3-methylpentanoate. (R)-2,3-Dihydroxy-3-methylpentanoate + NADP+ <=> (R)-3-Hydroxy-3-methyl-2-oxopentanoate + NADPH + H+ (R05068, EC 1.1.1.86). Catalysed by ketol-acid reductoisomerase: CYFUS_006715.
Step 9: (R)-2,3-Dihydroxy-3-methylpentanoate => (S)-3-Methyl-2-oxopentanoic acid. (R)-2,3-Dihydroxy-3-methylpentanoate <=> (S)-3-Methyl-2-oxopentanoic acid + H2O (R05070, EC 4.2.1.9). Catalysed by dihydroxy-acid dehydratase: CYFUS_006714.
Step 10: (S)-3-Methyl-2-oxopentanoic acid => L-Isoleucine. L-Isoleucine + 2-Oxoglutarate <=> (S)-3-Methyl-2-oxopentanoic acid + L-Glutamate (R02199, EC 2.6.1.42). Catalysed by branched-chain amino acid aminotransferase: CYFUS_006464, CYFUS_006709, CYFUS_009834.

[Reaction sequence 2]
Step 1: 3-Methyl-2-oxobutanoic acid + Acetyl-CoA => alpha-Isopropylmalate. alpha-Isopropylmalate + CoA <=> Acetyl-CoA + 3-Methyl-2-oxobutanoic acid + H2O (R01213, EC 2.3.3.13). Catalysed by 2-isopropylmalate synthase: CYFUS_006710.
Step 2: alpha-Isopropylmalate <=> (2R,3S)-3-Isopropylmalate. alpha-Isopropylmalate <=> 2-Isopropylmaleate + H2O (R03968, EC 4.2.1.33). Catalysed by 3-isopropylmalate/(R)-2-methylmalate dehydratase large subunit: CYFUS_006711; 3-isopropylmalate/(R)-2-methylmalate dehydratase small subunit: CYFUS_006712. Then: (2R,3S)-3-Isopropylmalate <=> 2-Isopropylmaleate + H2O (R04001, EC 4.2.1.33). Catalysed by 3-isopropylmalate/(R)-2-methylmalate dehydratase large subunit: CYFUS_006711; 3-isopropylmalate/(R)-2-methylmalate dehydratase small subunit: CYFUS_006712.
Step 3: (2R,3S)-3-Isopropylmalate => 4-Methyl-2-oxopentanoate. (2R,3S)-3-Isopropylmalate + NAD+ <=> (2S)-2-Isopropyl-3-oxosuccinate + NADH + H+ (R04426, EC 1.1.1.85). Catalysed by 3-isopropylmalate dehydrogenase: CYFUS_006713. Then: 4-Methyl-2-oxopentanoate + CO2 <=> (2S)-2-Isopropyl-3-oxosuccinate (R01652). Non-enzymatic.

[Reaction sequence 3 (genes listed for only part of it)]
Step 1: Pyruvate => (R)-2-Methylmalate. Reaction R07399. No gene is listed for this step.
Step 2: (R)-2-Methylmalate => 2-Methylmaleate. (R)-2-Methylmalate <=> 2-Methylmaleate + H2O (R03896, EC 4.2.1.35). Catalysed by 3-isopropylmalate/(R)-2-methylmalate dehydratase large subunit: CYFUS_006711; 3-isopropylmalate/(R)-2-methylmalate dehydratase small subunit: CYFUS_006712.
Step 3: 2-Methylmaleate => D-erythro-3-Methylmalate. 2-Methylmaleate + H2O <=> D-erythro-3-Methylmalate (R03898, EC 4.2.1.35). Catalysed by 3-isopropylmalate/(R)-2-methylmalate dehydratase large subunit: CYFUS_006711; 3-isopropylmalate/(R)-2-methylmalate dehydratase small subunit: CYFUS_006712.
Step 4: D-erythro-3-Methylmalate => 2-Oxobutanoate. 2-Oxobutanoate + CO2 + NADH + H+ <=> D-erythro-3-Methylmalate + NAD+ (R00994, EC 1.1.1.85). Catalysed by 3-isopropylmalate dehydrogenase: CYFUS_006713.

[Further reactions]
  L-Threonine => 2-Oxobutanoate. L-Threonine <=> 2-Oxobutanoate + Ammonia (R00996, EC 4.3.1.19). Catalysed by threonine dehydratase: CYFUS_008158.
  3-Methyl-2-oxobutanoic acid <=> L-Valine. L-Valine + Pyruvate <=> 3-Methyl-2-oxobutanoic acid + L-Alanine (R01215, EC 2.6.1.66). Catalysed by alanine-synthesizing transaminase: CYFUS_001103.
  L-Leucine <=> 4-Methyl-2-oxopentanoate. L-Leucine + 2-Oxoglutarate <=> 4-Methyl-2-oxopentanoate + L-Glutamate (R01090, EC 2.6.1.42). Catalysed by branched-chain amino acid aminotransferase: CYFUS_006464, CYFUS_006709, CYFUS_009834.

Name of this pathway: Valine, leucine and isoleucine biosynthesis - Cystobacter fuscus
KEGG pathway cfus00290
Class: Metabolism > Amino acid metabolism

[Modules complete in this genome]
  Valine/isoleucine biosynthesis, pyruvate => valine / 2-oxobutanoate => isoleucine (M00019)
  Isoleucine biosynthesis, threonine => 2-oxobutanoate => isoleucine (M00570)
  Leucine biosynthesis, 2-oxoisovalerate => 2-oxoisocaproate (M00432)
